Aminoacyl-tRNA biosynthesis - Saccharolobus sp. A20
KEGG pathway sula00970
Organism: Saccharolobus sp. A20 (Prokaryotes > Archaea > Thermoproteota > Saccharolobus)
Projected from a reference pathway through KEGG orthologs, so not all of it need apply to this organism.
Class: Genetic Information Processing > Translation

## Reactions
- L-Tyrosine => L-Tyrosyl-tRNA(Tyr). ATP + L-Tyrosine + tRNA(Tyr) <=> AMP + Diphosphate + L-Tyrosyl-tRNA(Tyr) (R02918, EC 6.1.1.1). Catalysed by tyrosyl-tRNA synthetase: BFU36_05455.
- L-Alanine => L-Alanyl-tRNA. ATP + L-Alanine + tRNA(Ala) <=> AMP + Diphosphate + L-Alanyl-tRNA (R03038, EC 6.1.1.7). Catalysed by alanyl-tRNA synthetase: BFU36_04135.
- L-Aspartate => L-Aspartyl-tRNA(Asn). ATP + L-Aspartate + tRNA(Asn) <=> AMP + Diphosphate + L-Aspartyl-tRNA(Asn) (R03647, EC 6.1.1.23). Catalysed by nondiscriminating aspartyl-tRNA synthetase: BFU36_05010.
- L-Asparaginyl-tRNA(Asn) => L-Aspartyl-tRNA(Asn). L-Asparaginyl-tRNA(Asn) + L-Glutamate + Orthophosphate + ADP <=> L-Aspartyl-tRNA(Asn) + L-Glutamine + ATP + H2O (R04212, EC 6.3.5.6). Catalysed by aspartyl-tRNA(Asn)/glutamyl-tRNA(Gln) amidotransferase subunit A: BFU36_01650, BFU36_02160; aspartyl-tRNA(Asn)/glutamyl-tRNA(Gln) amidotransferase subunit B: BFU36_04590; aspartyl-tRNA(Asn)/glutamyl-tRNA(Gln) amidotransferase subunit C: BFU36_01645.
- L-Cysteine => L-Cysteinyl-tRNA(Cys). ATP + L-Cysteine + tRNA(Cys) <=> AMP + Diphosphate + L-Cysteinyl-tRNA(Cys) (R03650, EC 6.1.1.16). Catalysed by cysteinyl-tRNA synthetase: BFU36_10065.
- Glutaminyl-tRNA => L-Glutamyl-tRNA(Gln). Glutaminyl-tRNA + L-Glutamate + Orthophosphate + ADP <=> L-Glutamyl-tRNA(Gln) + L-Glutamine + ATP + H2O (R03905, EC 6.3.5.7). Catalysed by aspartyl-tRNA(Asn)/glutamyl-tRNA(Gln) amidotransferase subunit A: BFU36_01650, BFU36_02160; aspartyl-tRNA(Asn)/glutamyl-tRNA(Gln) amidotransferase subunit B: BFU36_04590; aspartyl-tRNA(Asn)/glutamyl-tRNA(Gln) amidotransferase subunit C: BFU36_01645; glutamyl-tRNA(Gln) amidotransferase subunit E: BFU36_01755; glutamyl-tRNA(Gln) amidotransferase subunit D: BFU36_01750.
- Glycine => Glycyl-tRNA(Gly). ATP + Glycine + tRNA(Gly) <=> AMP + Diphosphate + Glycyl-tRNA(Gly) (R03654, EC 6.1.1.14). Catalysed by glycyl-tRNA synthetase: BFU36_03605.
- L-Histidine => L-Histidyl-tRNA(His). ATP + L-Histidine + tRNA(His) <=> AMP + Diphosphate + L-Histidyl-tRNA(His) (R03655, EC 6.1.1.21). Catalysed by histidyl-tRNA synthetase: BFU36_04825.
- L-Isoleucine => L-Isoleucyl-tRNA(Ile). ATP + L-Isoleucine + tRNA(Ile) <=> AMP + Diphosphate + L-Isoleucyl-tRNA(Ile) (R03656, EC 6.1.1.5). Catalysed by isoleucyl-tRNA synthetase: BFU36_02455.
- L-Leucine => L-Leucyl-tRNA. ATP + L-Leucine + tRNA(Leu) <=> AMP + Diphosphate + L-Leucyl-tRNA (R03657, EC 6.1.1.4). Catalysed by leucyl-tRNA synthetase: BFU36_03070, BFU36_03345.
- L-Lysine => L-Lysyl-tRNA. ATP + L-Lysine + tRNA(Lys) <=> AMP + Diphosphate + L-Lysyl-tRNA (R03658, EC 6.1.1.6). Catalysed by lysyl-tRNA synthetase, class II: BFU36_05410.
- L-Methionine => L-Methionyl-tRNA. ATP + L-Methionine + tRNA(Met) <=> AMP + Diphosphate + L-Methionyl-tRNA (R03659, EC 6.1.1.10). Catalysed by methionyl-tRNA synthetase: BFU36_03215.
- L-Phenylalanine => L-Phenylalanyl-tRNA(Phe). ATP + L-Phenylalanine + tRNA(Phe) <=> AMP + Diphosphate + L-Phenylalanyl-tRNA(Phe) (R03660, EC 6.1.1.20). Catalysed by phenylalanyl-tRNA synthetase alpha chain: BFU36_05355; phenylalanyl-tRNA synthetase beta chain: BFU36_05350.
- L-Proline => L-Prolyl-tRNA(Pro). ATP + L-Proline + tRNA(Pro) <=> AMP + Diphosphate + L-Prolyl-tRNA(Pro) (R03661, EC 6.1.1.15). Catalysed by prolyl-tRNA synthetase: BFU36_03170.
- L-Serine => L-Seryl-tRNA(Ser). ATP + L-Serine + tRNA(Ser) <=> AMP + Diphosphate + L-Seryl-tRNA(Ser) (R03662, EC 6.1.1.11). Catalysed by seryl-tRNA synthetase: BFU36_03010.
- L-Threonine => L-Threonyl-tRNA(Thr). ATP + L-Threonine + tRNA(Thr) <=> AMP + Diphosphate + L-Threonyl-tRNA(Thr) (R03663, EC 6.1.1.3). Catalysed by threonyl-tRNA synthetase: BFU36_08460.
- L-Tryptophan => L-Tryptophanyl-tRNA(Trp). ATP + L-Tryptophan + tRNA(Trp) <=> AMP + Diphosphate + L-Tryptophanyl-tRNA(Trp) (R03664, EC 6.1.1.2). Catalysed by tryptophanyl-tRNA synthetase: BFU36_03540.
- L-Valine => L-Valyl-tRNA(Val). ATP + L-Valine + tRNA(Val) <=> AMP + Diphosphate + L-Valyl-tRNA(Val) (R03665, EC 6.1.1.9). Catalysed by valyl-tRNA synthetase: BFU36_01940.
- L-Aspartate => L-Aspartyl-tRNA(Asp). tRNA(Asp) + L-Aspartate + ATP <=> L-Aspartyl-tRNA(Asp) + Diphosphate + AMP (R05577, EC 6.1.1.23). Catalysed by nondiscriminating aspartyl-tRNA synthetase: BFU36_05010.
- L-Glutamate => L-Glutamyl-tRNA(Glu). tRNA(Glu) + L-Glutamate + ATP <=> L-Glutamyl-tRNA(Glu) + Diphosphate + AMP (R05578, EC 6.1.1.17). Catalysed by glutamyl-tRNA synthetase: BFU36_05395.
- L-Serine => L-Seryl-tRNA(Sec). ATP + L-Serine + tRNA(Sec) <=> AMP + Diphosphate + L-Seryl-tRNA(Sec) (R08218, EC 6.1.1.11). Catalysed by seryl-tRNA synthetase: BFU36_03010.

## Other genes on the map
- BFU36_03900: tRNA-Ala [K14218]
- BFU36_04710: tRNA-Ala [K14218]
- BFU36_06945: tRNA-Ala [K14218]
- BFU36_01775: tRNA-Arg [K14219]
- BFU36_03250: tRNA-Arg [K14219]
- BFU36_04145: tRNA-Arg [K14219]
- BFU36_04375: tRNA-Arg [K14219]
- BFU36_04875: tRNA-Arg [K14219]
- BFU36_05565: tRNA-Asn [K14220]
- BFU36_04470: tRNA-Asp [K14221]
- BFU36_02095: tRNA-Gln [K14223]
- BFU36_03580: tRNA-Gln [K14223]
- BFU36_02140: tRNA-Glu [K14224]
- BFU36_02645: tRNA-Gly [K14225]
- BFU36_03575: tRNA-Gly [K14225]
- BFU36_03875: tRNA-Gly [K14225]
- BFU36_04445: tRNA-His [K14226]
- BFU36_01230: tRNA-Ile [K14227]
- BFU36_01525: tRNA-Leu [K14228]
- BFU36_02260: tRNA-Leu [K14228]
- BFU36_02295: tRNA-Leu [K14228]
- BFU36_02310: tRNA-Leu [K14228]
- BFU36_10400: tRNA-Leu [K14228]
- BFU36_04970: tRNA-Lys [K14229]
- BFU36_05210: tRNA-Lys [K14229]
- BFU36_02290: tRNA-Met [K14230]
- BFU36_04385: tRNA-Met [K14230]
- BFU36_04475: tRNA-Met [K14230]
- BFU36_02625: tRNA-Phe [K14231]
- BFU36_01325: tRNA-Pro [K14232]
- BFU36_03905: tRNA-Pro [K14232]
- BFU36_05585: tRNA-Pro [K14232]
- BFU36_02115: tRNA-Ser [K14233]
- BFU36_03860: tRNA-Ser [K14233]
- BFU36_04510: tRNA-Ser [K14233]
- BFU36_05555: tRNA-Ser [K14233]
- BFU36_02090: tRNA-Thr [K14234]
- BFU36_04620: tRNA-Thr [K14234]
- BFU36_11420: tRNA-Thr [K14234]
- BFU36_05405: tRNA-Trp [K14235]
- BFU36_02135: tRNA-Tyr [K14236]
- BFU36_02265: tRNA-Val [K14237]
- BFU36_04755: tRNA-Val [K14237]
- BFU36_05205: tRNA-Val [K14237]
